Organism: Eragrostis curvula
Source: MapMan bin assignment (PLAZA 5.0)

Genes assigned to this bin (10):
EJB05_04448, EJB05_04828, EJB05_06898, EJB05_13948, EJB05_43199, EJB05_43766, EJB05_43767, EJB05_43774, EJB05_46183, EJB05_48548

MapMan bin: External stimuli response > light > red/far red light > phytochrome photoreceptor (PHY)
Identifier: 26.1.1.1
Parent bin: External stimuli response > light > red/far red light
